Organism: Sequoiadendron giganteum
Source: MapMan bin assignment (PLAZA 5.0)

Genes assigned to this bin (1):
- SEGI_36439

MapMan bin: RNA biosynthesis > RNA polymerase II-dependent transcription > RNA polymerase-II phosphorylation/dephosphorylation > CTDK-I protein kinase complex > T-class cyclin regulatory component
Identifier: 15.3.2.1.2
Parent bin: RNA biosynthesis > RNA polymerase II-dependent transcription > RNA polymerase-II phosphorylation/dephosphorylation > CTDK-I protein kinase complex
